A KEGG organism pathway
Organism: Macrococcus epidermidis (Prokaryotes > Bacteria > Bacilli > Macrococcus)
The steps and any description are KEGG's general ones. This genome's genes are matched to them by orthology.
Only part of this genome's gene assignments is listed here.

## Interactions and regulation (reference wiring, genes placed by orthology)
* KFV12_00175 [mecI] represses expression of mecB and KFV12_13085 [penP].
* KFV12_13085 [penP] inhibits beta-Lactam antibiotics.
* beta-Lactam antibiotics inhibits KFV12_07500 [mrcA], KFV12_09465 [pbp1b] and KFV12_00745 [abcA].
* beta-Lactam antibiotics indirectly activates KFV12_04585 [oppA]/KFV12_09765 [oppA].
* KFV12_04585 [oppA]/KFV12_09765 [oppA] indirectly activates KFV12_08800 [nagZ].

## Genes
* KFV12_08800: glycoside hydrolase family 3 protein [K01207; EC 3.2.1.52]
* mecB (KFV12_00185): PBP2a family beta-lactam-resistant peptidoglycan transpeptidase MecB [K02545; EC 3.4.16.4]
* KFV12_00175: BlaI/MecI/CopY family transcriptional regulator [K02546]
* KFV12_09465: penicillin-binding protein [K03693]
* KFV12_07500: penicillin-binding protein [K05366; EC 2.4.99.28, 3.4.16.4]
* KFV12_04585: peptide ABC transporter substrate-binding protein [K15580]
* KFV12_09765: peptide ABC transporter substrate-binding protein [K15580]
* KFV12_13085: serine hydrolase [K17836; EC 3.5.2.6]
* KFV12_00745: ABC transporter ATP-binding protein [K18104; EC 7.6.2.2]

This pathway is beta-Lactam resistance - Macrococcus epidermidis.
KEGG pathway mepi01501
Class: Human Diseases > Drug resistance: antimicrobial

The beta-lactam antibiotics are the most widely used group of antibiotics, which exert their effect by interfering with the structural crosslinking of peptidoglycans in bacterial cell walls. Over the past decades, a rapid increase in the number of beta-lactam-resistant clinical isolates is observed. Bacterial resistance to beta-lactam antibiotics can be achieved by any of the following strategies: producing inactivating enzymes called beta-lactamases, altering the beta-lactam targets of penicillin-binding proteins (PBPs), reducing transport of beta-lactams into the periplasmic space via changes in porins, and using the mechanisms for exclusion of beta-lactams by way of efflux pumps. Resistance may result from intrinsic properties of organisms, through gene mutations, and through plasmid- and transposon-specified genes.

## Modules complete in this genome
* Methicillin resistance (M00625)
